Organism: Phytophthora megakarya. Proteins placed by automatic annotation (unreviewed entries).

Other members. Genes: PHMEG_000447 (A0A225X313)

Pathway: 7,8-dihydroneopterin triphosphate biosynthesis (cofactor biosynthesis) in Phytophthora megakarya.
